inositol diphosphates biosynthesis

Organism: Sphagnum fallax
Source: SfallaxCyc enzyme list, placed on PMN pathways by enzyme name (computationally predicted pathway/genome database)

Identifier: PWY-6369
Synonyms: diphosphorylated inositol polyphosphates biosynthesis; inositol pyrophosphates biosynthesis
Pathway class: Cyclitol Biosynthesis
Evidence in the reference record: computational

Summary (from the reference record of this pathway):
In the early 1990s, two groups working independently discovered a novel subgroup of the inositol phosphate signaling family in which diphosphate groups are added to D-myo-inositol 1,3,4,5,6-pentakisphosphate and 1D-myo-inositol 1,2,3,4,5,6-hexakisphosphate [PMID 8440693, 8382679], forming compounds that are now known as "inositol pyrophosphates" or "diphosphoinositol polyphosphates" [PMID 16429326]. These molecules have been reported to be involved in the regulation of vesicle trafficking [PMID 12391334], transcription [PMID 12828642], chemotaxis [PMID 13678580], telomere maintenance [PMID 15561716, 15665079], apoptosis [PMID 15533939, 11337497], and DNA repair [PMID 11851397], and to mediate environmental stress responses [PMID 11956213, 15316027, 15342793, 15936174].

The concentration of the molecules appear to be tightly regulated with an extremely rapid turnover [PMID 19326391]. By inhibiting the enzymes that remove the pyrophosphate groups (encoded by NUDT3, NUDT4, NUDT10 and NUDT11) it was possible to calculate that their cellular pools were normally turning over at least 10 times every 40 min [PMID 8343137].

The pathway that leads to the biosynthesis of inositol pyrophosphates has been illucidated. Two main classes of enzymes are involved in yeast and mammals: 5-kinases (encoded in mammals by IP6K1, IP6K2 and IP6K3, and in yeast by KcsI) [PMID 10574768, 11502751] and 1/3 kinases (encoded in mammals by PPIP5K1 and PPIP5K2 and in yeast by Vip1) [PMID 17412958, 18981179].

All of these enzymes can phosphorylate 1D-myo-inositol 1,2,3,4,5,6-hexakisphosphate, generating either 1D-myoinositol 5-diphosphate 1,2,3,4,6-pentakisphosphate (in the case of IP6K) or a mixture of 1D-myo-inositol 1-diphosphate 2,3,4,5,6-pentakisphosphate and 1D-myo-inositol 3-diphosphate 1,2,4,5,6-pentakisphosphate (in the case of PPIP5K). These compounds, which contain a single pyrophosphate, are also known simply as InsP7. In addition, each enzyme class can continue to phosphorylate the product of the other enzyme class, resulting in a mixture of 1D-myo-inositol 1,5-bis(diphosphate) 2,3,4,6-tetrakisphosphate and 3,5-bisdiphosphoinositol-1D-myo-inositol 2,3,4,6-tetrakisphosphate, also known as InsP8 [PMID 18981179].

Another inositol pyrophosphate that is found in cells is a diphospho-1D-myo-inositol tetrakisphosphate, whose exact stereomeric structure has not been defined yet. This compound is synthesized from D-myo-inositol 1,3,4,5,6-pentakisphosphate by the three IP6K [PMID 10827188], as well as the inositol 1,3,4,6-tetrakisphosphate 5-kinase (IPMK) [PMID 11226235].

Reaction steps:
1. ATP + D-myo-inositol 1,3,4,5,6-pentakisphosphate => ADP + phytate + H+ (EC 2.7.1.158; RXN-7163)
   enzyme: inositol-1,3,4,5,6-pentakisphosphate 2-kinase, encoded by Sphfalx09G025000, Sphfalx10G108900
2. ATP + phytate => ADP + 1D-myoinositol 5-diphosphate 1,2,3,4,6-pentakisphosphate (EC 2.7.4.21; 2.7.1.152-RXN)
   enzyme: inositol hexakisphosphate kinase, encoded by Sphfalx01G078900, Sphfalx14G015100, Sphfalx07G014400
3. 1D-myoinositol 5-diphosphate 1,2,3,4,6-pentakisphosphate + ATP => 3,5-bisdiphosphoinositol-1D-myo-inositol 2,3,4,6-tetrakisphosphate + ADP (EC 2.7.4.24; RXN-10979)
   no enzyme is linked to this step in the database
4. ATP + phytate => ADP + 1D-myo-inositol 1-diphosphate 2,3,4,5,6-pentakisphosphate (EC 2.7.4.24; RXN-10972)
   enzyme: inositol hexakisphosphate 1-kinase, encoded by Sphfalx01G078900, Sphfalx14G015100, Sphfalx07G014400
   follows step 1
5. 1D-myo-inositol 1-diphosphate 2,3,4,5,6-pentakisphosphate + ATP => 1D-myo-inositol 1,5-bis(diphosphate) 2,3,4,6-tetrakisphosphate + ADP (EC 2.7.4.21, 2.7.4.24; RXN-10974)
   enzyme: 1-diphosphoinositol pentakisphosphate 5-kinase, encoded by Sphfalx01G078900, Sphfalx14G015100, Sphfalx07G014400
6. ATP + phytate + H+ => ADP + 1D-myo-inositol 3-diphosphate 1,2,4,5,6-pentakisphosphate (EC 2.7.4; RXN-10971)
   no enzyme is linked to this step in the database
   follows step 1
7. 1D-myo-inositol 3-diphosphate 1,2,4,5,6-pentakisphosphate + ATP => 3,5-bisdiphosphoinositol-1D-myo-inositol 2,3,4,6-tetrakisphosphate + ADP + H+ (EC 2.7.4.24; RXN-10973)
   no enzyme is linked to this step in the database
8. 1D-myoinositol 5-diphosphate 1,2,3,4,6-pentakisphosphate + ATP => 1D-myo-inositol 1,5-bis(diphosphate) 2,3,4,6-tetrakisphosphate + ADP (EC 2.7.4.24; 2.7.4.24-RXN)
   enzyme: 5-diphosphoinositol-pentakisphosphate 1-kinase, encoded by Sphfalx01G078900, Sphfalx14G015100, Sphfalx07G014400
   follows step 2
9. ATP + D-myo-inositol 1,3,4,5,6-pentakisphosphate => a diphospho-1D-myo-inositol tetrakisphosphate + ADP (EC 2.7.1; RXN-4941)
   no enzyme is linked to this step in the database

Genes (5): Sphfalx09G025000, Sphfalx10G108900, Sphfalx01G078900, Sphfalx14G015100, Sphfalx07G014400
